EMBL GEMs Kangiella sediminilitoris KCTC 23892: NAD Metabolism
Organism: Kangiella sediminilitoris KCTC 23892
4 reactions and 3 genes.
The model file names no subsystems; reactions are grouped by the subsystem or pathway that their identifiers have in BiGG, VMH, KEGG or MetaCyc, so a group may be only a fragment of its pathway.

reaction | equation | compartment | EC | gene rule | PMID
Nicotinate-mononucleotide adenylyltransferase | ATP + Deamino-NAD+ + L-Glutamine + H2O -> AMP + L-Glutamate + H+ + NAD+ + Diphosphate | cytosol | 6.3.5.1 | WP_068991348.1 | -
Nicotinamide ribonucleotide phosphohydrolase | H2O + NMN -> Phosphate + N Ribosylnicotinamide C11H15N2O5 | cytosol | 3.1.3.5 | WP_068990234.1 or WP_068990505.1 | -
Nucleotide phosphatase | H+ + Nicotinate + Alpha-D-Ribose 1-phosphate -> Phosphate + Nicotinate D-ribonucleoside | cytosol | 2.4.2.1 | - | -
Nicotinate D-ribonucleotide synthase (ATP) | ATP + Nicotinate D-ribonucleoside -> ADP + H+ + Nicotinate D-ribonucleotide | cytosol | 2.7.1.173 | WP_068990234.1 or WP_068990505.1 | -